A KEGG organism pathway
Organism: Ketogulonicigenium vulgare Y25 (Prokaryotes > Bacteria > Alphaproteobacteria > Ketogulonicigenium)
The steps and any description are KEGG's general ones. This genome's genes are matched to them by orthology.

Reaction sequence 1 (genes listed for only part of it)
(1) Acetyl-CoA => Pyruvate. Reaction R01196 or R10866. No gene is listed for this step.
(2) Pyruvate => Phosphoenolpyruvate. ATP + Pyruvate + Orthophosphate <=> AMP + Phosphoenolpyruvate + Diphosphate (R00206, EC 2.7.9.1). Catalysed by pyruvate, orthophosphate dikinase: EIO_0993.
(3) Phosphoenolpyruvate => Oxaloacetate. Reaction R00345. No gene is listed for this step.
Alternative to steps 2-3: Pyruvate => Oxaloacetate. ATP + Pyruvate + HCO3- <=> ADP + Orthophosphate + Oxaloacetate (R00344, EC 6.4.1.1). Catalysed by pyruvate carboxylase: pyc (EIO_0387).
(4) Oxaloacetate => (S)-Malate. (S)-Malate + NAD+ <=> Oxaloacetate + NADH + H+ (R00342, EC 1.1.1.37). Catalysed by malate dehydrogenase: EIO_0118.
(5) (S)-Malate <=> Fumarate. (S)-Malate <=> Fumarate + H2O (R01082, EC 4.2.1.2). Catalysed by fumarate hydratase, class II: EIO_1646.
(6) Fumarate <=> Succinate. Quinone + Succinate <=> Hydroquinone + Fumarate (R02164, EC 1.3.5.1). Catalysed by succinate dehydrogenase flavoprotein subunit: sdhA (EIO_0122); succinate dehydrogenase iron-sulfur subunit: sdhB (EIO_0126); succinate dehydrogenase cytochrome b subunit: EIO_0120; succinate dehydrogenase membrane anchor subunit: sdhD (EIO_0121).
(7) Succinate => Succinyl-CoA. ATP + Succinate + CoA <=> ADP + Orthophosphate + Succinyl-CoA (R00405, EC 6.2.1.5). Catalysed by succinyl-CoA synthetase alpha subunit: EIO_0116; succinyl-CoA synthetase beta subunit: sucC (EIO_0117).
(8) Succinyl-CoA => 2-Oxoglutarate. Reaction R01197. No gene is listed for this step.
(9) 2-Oxoglutarate => Isocitrate. Isocitrate + NADP+ <=> 2-Oxoglutarate + CO2 + NADPH + H+ (R00267, EC 1.1.1.42). Catalysed by isocitrate dehydrogenase: icd (EIO_1866).
(10) Isocitrate => cis-Aconitate. Isocitrate <=> cis-Aconitate + H2O (R01900, EC 4.2.1.3). Catalysed by aconitate hydratase A / 2-methylisocitrate dehydratase: EIO_1377.
(11) cis-Aconitate => Citrate. Citrate <=> cis-Aconitate + H2O (R01325, EC 4.2.1.3). Catalysed by aconitate hydratase A / 2-methylisocitrate dehydratase: EIO_1377.
(12) Citrate => (3S)-Citryl-CoA. Reaction R01322. No gene is listed for this step.
(13) (3S)-Citryl-CoA => Oxaloacetate + Acetyl-CoA. Reaction R00354. No gene is listed for this step.

Further reactions
Acetyl-CoA => Malonyl-CoA. ATP + Acetyl-CoA + HCO3- <=> ADP + Orthophosphate + Malonyl-CoA (R00742, EC 6.4.1.2). Catalysed by acetyl-CoA carboxylase, biotin carboxylase subunit: EIO_1886; acetyl-CoA carboxylase carboxyl transferase subunit alpha: EIO_0585; acetyl-CoA carboxylase carboxyl transferase subunit beta: EIO_0483; acetyl-CoA carboxylase biotin carboxyl carrier protein: EIO_1750, EIO_1887.
10-Formyltetrahydrofolate => 5,10-Methenyltetrahydrofolate. 5,10-Methenyltetrahydrofolate + H2O <=> 10-Formyltetrahydrofolate + H+ (R01655, EC 3.5.4.9). Catalysed by methylenetetrahydrofolate dehydrogenase (NADP+) / methenyltetrahydrofolate cyclohydrolase: EIO_2070, EIO_2073, folD (EIO_2132).
5,10-Methenyltetrahydrofolate => 5,10-Methylenetetrahydrofolate. 5,10-Methylenetetrahydrofolate + NADP+ <=> 5,10-Methenyltetrahydrofolate + NADPH (R01220, EC 1.5.1.5). Catalysed by methylenetetrahydrofolate dehydrogenase (NADP+) / methenyltetrahydrofolate cyclohydrolase: EIO_2070, EIO_2073, folD.
5,10-Methylenetetrahydrofolate => 5-Methyltetrahydrofolate. 5-Methyltetrahydrofolate + NAD+ <=> 5,10-Methylenetetrahydrofolate + NADH + H+ (R07168, EC 1.5.1.54). Catalysed by methylenetetrahydrofolate reductase (NADH): metF (EIO_0540).
Acetate => Acetyl-CoA. ATP + Acetate + CoA <=> AMP + Diphosphate + Acetyl-CoA (R00235, EC 6.2.1.1). Catalysed by acetyl-CoA synthetase: EIO_0385, EIO_0386.

The pathway described above: Carbon fixation pathways in prokaryotes - Ketogulonicigenium vulgare Y25
KEGG pathway kvu00720
Class: Metabolism > Energy metabolism

Carbon fixation is an important pathway for autotrophs living in various environments. Plants and cyanobacteria fix CO2 as organic compounds using solar energy mainly by the reductive pentose phosphate cycle (also called Calvin cycle, Calvin-Benson cycle, or Calvin-Benson-Bassham cycle). There are, at least, five additional carbon fixation pathways known to exist in autotrophic bacteria and archaea, which differ in reducing compounds, energy source, and oxygen sensitivity of enzymes. (i) The reductive citric acid cycle (Arnon-Buchanan cycle) is found in microaerophiles and anaerobes, such as green sulfur bacteria. In one complete turn of this cycle, four molecules of CO2 are fixed by the enzymes that are sensitive to oxygen, resulting in the production of one molecule of oxaloacetate, which is itself an intermediate of the cycle. (ii) The reductive acetyl-CoA pathway (Wood-Ljungdahl pathway) is found in strictly anaerobic bacteria and archaea (Proteobacteria, Planctomycetes, Spirochaetes, and Euryarchaeota), some of which are methane-forming. A bifunctional enzyme, carbon monoxide dehydrogenase/acetyl-CoA synthase, catalyzes the reactions from CO2 to CO and from CO2 to a methyl group, and then to generate acetyl-CoA. (iii) The 3-hydroxypropionate bicycle is found in some green non-sulphur bacteria of the family Chloroflexaceae. In one complete turn of this bicycle, three molecules of bicarbonate are converted into one molecule of pyruvate. In addition, this bicycle provides the secondary benefit of useful intermediates for biosynthesis: acetyl-CoA, glyoxylate, and succinyl-CoA. (iv) The hydroxypropionate-hydroxybutyrate cycle is found in aerobic Crenarchaeota, Acidianus, Metallosphaera, and Sulfolobales. Some of the intermediates and the carboxylation reactions are the same as in the 3-hydroxypropionate bicycle. One complete turn of this cycle generates two molecules of acetyl-CoA, one of which is reutilized in the the cycle and the other is removed for cell material biosynthesis. (v) The dicarboxylate-hydroxybutyrate cycle was named after its intermediates: succinate (a kind of dicarboxylate) and hydroxybutyrate. This cycle has been found only in Ignicoccus hospitals, a strictly anaerobic hyperthermophilic archaea. Recent genome study suggests that this cycle may exist in Desulfurococcales (to which Ignicoccus belongs) and Thermoproteales (a taxon close to the origin of archaea). The first half of the cycle, from acetyl-CoA to succinate-CoA, corresponds to the reductive citric acid cycle and the latter half of the cycle, from succinate-CoA to two molecules of acetyl-CoA, corresponds to the hydroxypropionate-hydroxybutyrate cycle.
